# Tyrosine metabolism - Marinomonas profundi
KEGG pathway mprf00350
Organism: Marinomonas profundi (Prokaryotes > Bacteria > other Gammaproteobacteria > Marinomonas)
Projected from a reference pathway through KEGG orthologs, so not all of it need apply to this organism.
Class: Metabolism > Amino acid metabolism

[Tyrosine degradation, tyrosine => homogentisate (module M00044, partly present)]
1) L-Tyrosine <=> 3-(4-Hydroxyphenyl)pyruvate. L-Tyrosine + 2-Oxoglutarate <=> 3-(4-Hydroxyphenyl)pyruvate + L-Glutamate (R00734, EC 2.6.1.1, 2.6.1.57, 2.6.1.9). Catalysed by aspartate aminotransferase: J8N69_11835; histidinol-phosphate aminotransferase: J8N69_12335; aromatic-amino-acid transaminase: J8N69_07765.
2) 3-(4-Hydroxyphenyl)pyruvate => Homogentisate. Reaction R02521. No gene is listed for this step.
3) Homogentisate => 4-Maleylacetoacetate. Reaction R02519. No gene is listed for this step.
4) 4-Maleylacetoacetate <=> 4-Fumarylacetoacetate (R03181, EC 5.2.1.2). Catalysed by maleylacetoacetate isomerase: maiA (J8N69_04100).
5) 4-Fumarylacetoacetate => Acetoacetate + Fumarate. Acetoacetate + Fumarate <=> 4-Fumarylacetoacetate + H2O (R01364, EC 3.7.1.2). Catalysed by fumarylacetoacetase: fahA (J8N69_04095).

[Further reactions]
  2-Hydroxy-5-carboxymethylmuconate semialdehyde <=> 5-Carboxymethyl-2-hydroxymuconate. 2-Hydroxy-5-carboxymethylmuconate semialdehyde + NAD+ + H2O <=> 5-Carboxymethyl-2-hydroxymuconate + NADH + H+ (R04418, EC 1.1.1.312). Catalysed by 2-hydroxy-4-carboxymuconate semialdehyde hemiacetal dehydrogenase: J8N69_06100.
  5-Carboxymethyl-2-hydroxymuconate <=> 5-Carboxy-2-oxohept-3-enedioate (R04379, EC 5.3.3.10). Catalysed by 5-carboxymethyl-2-hydroxymuconate isomerase: J8N69_03025.
  3-Fumarylpyruvate => Pyruvate + Fumarate. 3-Fumarylpyruvate + H2O <=> Fumarate + Pyruvate (R01085, EC 3.7.1.20). Catalysed by fumarylpyruvate hydrolase: J8N69_10565.
  2-Hydroxy-5-carboxymethylmuconate semialdehyde <=> 5-Carboxymethyl-2-hydroxymuconate. 2-Hydroxy-5-carboxymethylmuconate semialdehyde + NADP+ + H2O <=> 5-Carboxymethyl-2-hydroxymuconate + NADPH + H+ (R04419, EC 1.1.1.312). Catalysed by 2-hydroxy-4-carboxymuconate semialdehyde hemiacetal dehydrogenase: J8N69_06100.
  Succinate semialdehyde => Succinate. Succinate semialdehyde + NAD+ + H2O <=> Succinate + NADH + H+ (R00713, EC 1.2.1.16). Catalysed by succinate-semialdehyde dehydrogenase / glutarate-semialdehyde dehydrogenase: J8N69_00035, J8N69_08210, J8N69_09610.
  Succinate semialdehyde => Succinate. Succinate semialdehyde + NADP+ + H2O <=> Succinate + NADPH + H+ (R00714, EC 1.2.1.16, 1.2.1.79). Catalysed by succinate-semialdehyde dehydrogenase / glutarate-semialdehyde dehydrogenase: J8N69_00035, J8N69_08210, J8N69_09610.
  3,4-Dihydroxyphenylethyleneglycol <=> 3,4-Dihydroxymandelaldehyde. 3,4-Dihydroxyphenylethyleneglycol + NAD+ <=> 3,4-Dihydroxymandelaldehyde + NADH + H+ (R04880, EC 1.1.1.1). Catalysed by S-(hydroxymethyl)glutathione dehydrogenase / alcohol dehydrogenase: J8N69_05685.
